A KEGG organism pathway
Organism: Fimbriimonas ginsengisoli (Prokaryotes > Bacteria > Armatimonadota > Fimbriimonas)
Derived from the reference map by orthology, which does not show that the pathway is active here.

Genes
* OP10G_3960: Aspartate racemase [K01779; EC 5.1.1.13]
* OP10G_3876: aspartate racemase [K01779; EC 5.1.1.13]

Compounds on the reference map, across all species
L-Serine; Viomycin; Bleomycin B2; Microcystin LR; Gramicidin S; Pristinamycin IA; Mycosubtilin; Tyrocidine; Fengycin; Surfactin; Lichenysin D; Iturin A; Bacillomycin D; Syringomycin; Bacitracin A; Aminomalonyl-[acp]; Colibactin

This pathway is Nonribosomal peptide structures - Fimbriimonas ginsengisoli.
KEGG pathway fgi01054
Class: Metabolism > Metabolism of terpenoids and polyketides
